One subsystem of EMBL GEMs Pedobacter oryzae DSM 19973, a genome-scale metabolic model of Pedobacter oryzae DSM 19973: 44 reactions and 24 genes.
The model file names no subsystems; reactions are grouped by the subsystem or pathway that their identifiers have in BiGG, VMH, KEGG or MetaCyc, so a group may be only a fragment of its pathway.

reaction | equation | compartment | EC | gene rule | PMID
Acetyl-CoA C-acyltransferase (decanoyl-CoA) (r) | 3-Oxododecanoyl-CoA + CoA -> Acetyl-CoA + Decanoyl-CoA (n-C10:0CoA) | cytosol | 2.3.1.9 | WP_026897822.1 or WP_026898359.1 | -
Acetyl-CoA C-acetyltransferase | 2 Acetyl-CoA <-> Acetoacetyl-CoA + CoA | cytosol | 2.3.1.9 | WP_026897822.1 or WP_026898359.1 | -
3-hydroxyacyl-CoA dehydrogenase (acetoacetyl-CoA) | Acetoacetyl-CoA + H+ + NADH <-> (S)-3-Hydroxybutanoyl-CoA + NAD+ | cytosol | 1.1.1.35 | WP_026898479.1 | -
3-hydroxyacyl-CoA dehydratase (3-hydroxybutanoyl-CoA) | (S)-3-Hydroxybutanoyl-CoA <-> Crotonoyl-CoA + H2O | cytosol | 4.2.1.55 | WP_026897135.1 or WP_026897376.1 | -
Acyl-CoA dehydrogenase (butanoyl-CoA) | Butanoyl-CoA + FAD <-> Crotonoyl-CoA + FADH2 | cytosol | 1.3.99.3 | WP_026896696.1 or WP_026897277.1 | -
Acetyl-CoA C-acyltransferase (butanoyl-CoA) (r) | Acetyl-CoA + Butanoyl-CoA <-> 3-Oxohexanoyl-CoA + CoA | cytosol | 2.3.1.9 | WP_026897822.1 or WP_026898359.1 | -
3-hydroxyacyl-CoA dehydrogenase (3-oxohexanoyl-CoA) | 3-Oxohexanoyl-CoA + H+ + NADH <-> (S)-3-Hydroxyhexanoyl-CoA + NAD+ | cytosol | 1.1.1.35 | WP_026897821.1 or WP_026898479.1 | -
3-hydroxyacyl-CoA dehydratase (3-hydroxyhexanoyl-CoA) | (S)-3-Hydroxyhexanoyl-CoA <-> H2O + Trans-Hex-2-enoyl-CoA | cytosol | 4.2.1.74 | WP_026897135.1 or WP_026897376.1 | -
Acyl-CoA dehydrogenase (hexanoyl-CoA) | FAD + Hexanoyl-CoA (n-C6:0CoA) <-> FADH2 + Trans-Hex-2-enoyl-CoA | cytosol | 1.3.99.3 | WP_026896696.1 or WP_026897277.1 | -
Acetyl-CoA C-acyltransferase (hexanoyl-CoA) (r) | Acetyl-CoA + Hexanoyl-CoA (n-C6:0CoA) <-> 3-Oxooctanoyl-CoA + CoA | cytosol | 2.3.1.9 | WP_026897822.1 or WP_026898359.1 | -
3-hydroxyacyl-CoA dehydrogenase (3-oxooctanoyl-CoA) | 3-Oxooctanoyl-CoA + H+ + NADH <-> (S)-3-Hydroxyoctanoyl-CoA + NAD+ | cytosol | 1.1.1.35 | WP_026897821.1 or WP_026898479.1 | -
3-hydroxyacyl-CoA dehydratase (3-hydroxyoctanoyl-CoA) | (S)-3-Hydroxyoctanoyl-CoA <-> H2O + Trans-Oct-2-enoyl-CoA | cytosol | 4.2.1.74 | WP_026897135.1 or WP_026897376.1 | -
Acyl-CoA dehydrogenase (octanoyl-CoA) | FAD + Octanoyl-CoA (n-C8:0CoA) <-> FADH2 + Trans-Oct-2-enoyl-CoA | cytosol | 1.3.99.3 | WP_026897277.1 | -
Acetyl-CoA C-acyltransferase (octanoyl-CoA) (r) | Acetyl-CoA + Octanoyl-CoA (n-C8:0CoA) <-> 3-Oxodecanoyl-CoA + CoA | cytosol | 2.3.1.9 | WP_026897822.1 or WP_026898359.1 | -
3-hydroxyacyl-CoA dehydrogenase (3-oxodecanoyl-CoA) | 3-Oxodecanoyl-CoA + H+ + NADH <-> (S)-3-Hydroxydecanoyl-CoA + NAD+ | cytosol | 1.1.1.35 | WP_026897821.1 or WP_026898479.1 | -
3-hydroxyacyl-CoA dehydratase (3-hydroxydecanoyl-CoA) | (S)-3-Hydroxydecanoyl-CoA <-> Trans-Dec-2-enoyl-CoA + H2O | cytosol | 4.2.1.74 | WP_026897135.1 or WP_026897376.1 | -
Acyl-CoA dehydrogenase (decanoyl-CoA) | Decanoyl-CoA (n-C10:0CoA) + FAD <-> Trans-Dec-2-enoyl-CoA + FADH2 | cytosol | 1.3.99.3 | WP_026897277.1 | -
Acetyl-CoA C-acyltransferase (dodecanoyl-CoA) (r) | Acetyl-CoA + Dodecanoyl-CoA (n-C12:0CoA) <-> 3-Oxotetradecanoyl-CoA + CoA | cytosol | 2.3.1.9 | WP_026897822.1 or WP_026898359.1 | -
3-hydroxyacyl-CoA dehydrogenase (3-oxotetradecanoyl-CoA) | 3-Oxotetradecanoyl-CoA + H+ + NADH <-> (S)-3-Hydroxytetradecanoyl-CoA + NAD+ | cytosol | 1.1.1.35 | WP_026897821.1 or WP_026898479.1 | -
3-hydroxyacyl-CoA dehydratase (3-hydroxytetradecanoyl-CoA) | (S)-3-Hydroxytetradecanoyl-CoA <-> H2O + Trans-Tetradec-2-enoyl-CoA | cytosol | 4.2.1.74 | WP_026897135.1 or WP_026897376.1 | -
Acyl-CoA dehydrogenase (tetradecanoyl-CoA) | FAD + Tetradecanoyl-CoA (n-C14:0CoA) <-> FADH2 + Trans-Tetradec-2-enoyl-CoA | cytosol | 1.3.99.3 | WP_026897277.1 | -
3-cis-2-trans-enoyl-CoA isomerase | Tetradecenoyl-CoA (n-C14:1CoA) <-> Trans-Tetradec-2-enoyl-CoA | cytosol | 5.3.3.8 | WP_026897376.1 | -
Acetyl-CoA C-acyltransferase (tetradecanoyl-CoA) (r) | Acetyl-CoA + Tetradecanoyl-CoA (n-C14:0CoA) <-> 3-Oxohexadecanoyl-CoA + CoA | cytosol | 2.3.1.9 | WP_026897822.1 or WP_026898359.1 | -
3-hydroxyacyl-CoA dehydrogenase (3-oxohexadecanoyl-CoA) | 3-Oxohexadecanoyl-CoA + H+ + NADH <-> (S)-3-Hydroxyhexadecanoyl-CoA + NAD+ | cytosol | 1.1.1.35 | WP_026897821.1 or WP_026898479.1 | -
3-hydroxyacyl-CoA dehydratase (3-hydroxyhexadecanoyl-CoA) | (S)-3-Hydroxyhexadecanoyl-CoA <-> H2O + Trans-Hexadec-2-enoyl-CoA | cytosol | 4.2.1.74 | WP_026897135.1 or WP_026897376.1 | -
Acyl-CoA dehydrogenase (hexadecanoyl-CoA) | FAD + Palmitoyl-CoA (n-C16:0CoA) <-> FADH2 + Trans-Hexadec-2-enoyl-CoA | cytosol | 1.3.99.3 | WP_026897277.1 | -
3-cis-2-trans-enoyl-CoA isomerase | Hexadecenoyl-CoA (n-C16:1CoA) <-> Trans-Hexadec-2-enoyl-CoA | cytosol | 5.3.3.8 | WP_026897376.1 | -
Acetyl-CoA acyltransferase (hexadecanoyl-CoA), (r) | 3-Oxooctadecanoyl-CoA + CoA <-> Acetyl-CoA + Palmitoyl-CoA (n-C16:0CoA) | cytosol | - | WP_026898359.1 | -
Acetyl-CoA carboxylase | Acetyl-CoA + ATP + Bicarbonate -> ADP + H+ + Malonyl-CoA + Phosphate | cytosol | 6.4.1.2 | (WP_026897692.1 and WP_026897916.1) or (WP_026897003.1 and WP_026897004.1 and WP_026897866.1 and WP_026898760.1) | -
Malonyl-CoA-ACP transacylase | Acyl carrier protein + Malonyl-CoA <-> CoA + Malonyl-[acyl-carrier protein] | cytosol | 2.3.1.86 | WP_026897180.1 | -
Beta-ketoacyl-ACP synthase | Acetyl-ACP + H+ + Malonyl-[acyl-carrier protein] -> Acyl carrier protein + Acetoacetyl-ACP + CO2 | cytosol | 2.3.1.86 | WP_026897002.1 or WP_026897422.1 or WP_026897577.1 or (WP_026897422.1 and WP_026897577.1) | -
Acetyl-CoA ACP transacylase | Acyl carrier protein + Acetyl-CoA <-> Acetyl-ACP + CoA | cytosol | 2.3.1.86 | WP_026897002.1 or WP_026897422.1 or WP_026897577.1 or (WP_026897422.1 and WP_026897578.1) | -
Beta-ketoacyl-ACP synthase (2) | Acetyl-CoA + H+ + Malonyl-[acyl-carrier protein] -> Acetoacetyl-ACP + CO2 + CoA | cytosol | 2.3.1.180 | WP_026897002.1 or WP_026897422.1 or WP_026897577.1 or (WP_026897422.1 and WP_026897577.1) | -
3-hydroxy-myristoyl-ACP synthesis | Dodecanoyl-ACP (n-C12:0ACP) + 2 H+ + Malonyl-[acyl-carrier protein] + NADPH -> (R)-3-Hydroxytetradecanoyl-[acyl-carrier protein] + Acyl carrier protein + CO2 + NADP+ | cytosol | - | (WP_026896783.1 and WP_026897577.1) or (WP_026897422.1 and WP_026897577.1 and WP_026897947.1) or (WP_026897422.1 and WP_026897577.1 and WP_026899066.1) or (WP_026897422.1 and WP_026897577.1 and WP_026899217.1) | -
Malonyl-ACP decarboxylase | H+ + Malonyl-[acyl-carrier protein] -> Acetyl-ACP + CO2 | cytosol | 4.1.1.87 | WP_026897002.1 or WP_026897422.1 or WP_026897577.1 | -
Acyl-CoA dehydrogenase (dodecanoyl-CoA) | Dodecanoyl-CoA (n-C12:0CoA) + FAD -> Trans-Dodec-2-enoyl-CoA + FADH2 | cytosol | 1.3.99.3 | WP_026897277.1 | -
3-hydroxyacyl-CoA dehydratase (3-hydroxydodecanoyl-CoA) | (S)-3-Hydroxydodecanoyl-CoA <-> Trans-Dodec-2-enoyl-CoA + H2O | cytosol | 4.2.1.74 | WP_026897135.1 or WP_026897376.1 | -
Acyl-CoA dehydrogenase (octadecanoyl-CoA) | FAD + Stearoyl-CoA (n-C18:0CoA) <-> FADH2 + Trans-Octadec-2-enoyl-CoA | cytosol | - | WP_026897277.1 | -
3-cis-2-trans-enoyl-CoA isomerase | Octadecenoyl-CoA (n-C18:1CoA) <-> Trans-Octadec-2-enoyl-CoA | cytosol | 5.3.3.8 | WP_026897376.1 | -
3-hydroxyacyl-CoA dehydratase (3-hydroxyoctadecanoyl-CoA) | (S)-3-Hydroxyoctadecanoyl-CoA <-> H2O + Trans-Octadec-2-enoyl-CoA | cytosol | 4.2.1.134 | WP_026897376.1 | -
3-hydroxyacyl-CoA dehydrogenase (3-oxododecanoyl-CoA) | 3-Oxododecanoyl-CoA + H+ + NADH <-> (S)-3-Hydroxydodecanoyl-CoA + NAD+ | cytosol | 1.1.1.35 | WP_026897821.1 or WP_026898479.1 | -
3-hydroxyacyl-CoA dehydrogenase (3-oxooctadecanoyl-CoA), peroxisomal | 3-Oxooctadecanoyl-CoA + H+ + NADH <-> (S)-3-Hydroxyoctadecanoyl-CoA + NAD+ | cytosol | 1.1.1.35 | WP_026898479.1 | -
CDP-Diacylglycerol pyrophostatase (Ecoli) | H2O + 0.02 CDPdiacylglycerol (E coli) -> CMP + 2 H+ + 0.02 Phosphatidate (E.coli) | cytosol | - | - | -
CDP-Diacylglycerol synthetase (Ecoli) | CTP + H+ + 0.02 Phosphatidate (E.coli) <-> Diphosphate + 0.02 CDPdiacylglycerol (E coli) | cytosol | - | WP_026897416.1 | -

Subsystem: Membrane Lipid Metabolism